One subsystem of AGORA2 Yersinia frederiksenii ATCC 33641, a genome-scale metabolic model of Yersinia frederiksenii ATCC 33641, version 2.01: 3 reactions and 5 genes.

- 2-Hydroxymuconate <-> 4-Oxalocrotonate in the cytosol. 4-oxalocrotonate tautomerase (EC 5.3.2.6), encoded by g.1009.peg.378.
- 2-Carboxy-2,5-dihydro-5-oxofuran-2-acetate + H+ -> 5-Oxo-4,5-dihydrofuran-2-acetate + CO2 in the cytosol. 4-carboxymuconolactone decarboxylase (EC 4.1.1.44), encoded by g.1009.peg.3669 or g.1009.peg.2501 or g.1009.peg.3677.
- 2-Carboxy-2,5-dihydro-5-oxofuran-2-acetate <-> 3-Carboxy-cis,cis-muconate + H+ in the cytosol. 2-Carboxy-2,5-dihydro-5-oxofuran-2-acetate lyase (decyclizing) (EC 5.5.1.2), encoded by g.1009.peg.109.

Subsystem: Benzoate degradation